A KEGG organism pathway
Organism: Blattabacterium cuenoti (Prokaryotes > Bacteria > Bacteroidota > Blattabacterium)
Derived from the reference map by orthology, which does not show that the pathway is active here.

## Reactions
* di-trans,poly-cis-Undecaprenyl diphosphate => di-trans,poly-cis-Undecaprenyl phosphate. di-trans,poly-cis-Undecaprenyl diphosphate + H2O <=> di-trans,poly-cis-Undecaprenyl phosphate + Orthophosphate (R05627, EC 3.6.1.27). Catalysed by undecaprenyl-diphosphatase: BPAA_282.

The pathway described above: Teichoic acid biosynthesis - Blattabacterium cuenoti
KEGG pathway blp00552
Class: Metabolism > Glycan biosynthesis and metabolism

Teichoic acids (TAs) are a class of cell surface glycopolymers found in the cell wall of Gram-positive bacteria. They are anionic polymers consisting of glycerol phosphate (GroP) or ribitol phosphate (RboP) repeat units linked by phosphodiester bonds. There are two types of teichoic acids: wall teichoic acid (WTA), which is attached to peptidoglycan by a disaccharide linkage unit, and lipoteichoic acid (LTA), which is attached to the plasma membrane by the Glc-DAG anchor. The repat units of both WTA and LTA may further be modified by glycosyl residues and/or D-alanine esters, generating structural variations.
